Starch and sucrose metabolism in Kluyveromyces marxianus
Subsystem of kmar (Kluyveromyces_marxianus-GEM), a genome-scale metabolic model of Kluyveromyces marxianus. It holds 17 reactions and 18 genes.

- H2O + Cellobiose → 2 beta-D-Glucose in the cytoplasm. R00026 C3 (Cellobiose+H2O=>2beta-D-Glucose), encoded by COBRAProtein287 or COBRAProtein287 or COBRAProtein287.
- H2O + Sucrose 6-phosphate ⇌ alpha-D-Glucose 6-phosphate + beta-D-Fructose in the extracellular. R03921 C9 (Sucrose6-phosphate+H2O<=>beta-D-Fructose+alpha-D-Glucose6-phosphate), encoded by COBRAProtein90.
- Sucrose + H2O → beta-D-Fructose + alpha-D-Glucose in the extracellular. R00802 C9 (Sucrose+H2O=>beta-D-Fructose+alpha-D-Glucose), encoded by COBRAProtein90.
- H2O + D-Glucoside → alpha-D-Glucose + ROH in the cytoplasm. R03527 C3 (D-Glucoside+H2O=>ROH+alpha-D-Glucose), encoded by COBRAProtein287 or COBRAProtein287 or COBRAProtein287.
- ATP + alpha-D-Glucose → ADP + alpha-D-Glucose 6-phosphate in the cytoplasm. R01786 C3 (ATP+alpha-D-Glucose=>ADP+alpha-D-Glucose6-phosphate), encoded by COBRAProtein667.
- alpha-D-Glucose 6-phosphate ⇌ beta-D-Fructose 6-phosphate in the cytoplasm. R02740 C3 (alpha-D-Glucose6-phosphate<=>beta-D-Fructose6-phosphate), encoded by COBRAProtein136.
- alpha-D-Glucose 6-phosphate + UDP-glucose → alpha,alpha'-Trehalose 6-phosphate + UDP in the cytoplasm. R02737 C3 (UDP-glucose+alpha-D-Glucose6-phosphate=>UDP+alpha,alpha'-Trehalose6-phosphate), encoded by COBRAProtein822.
- alpha,alpha'-Trehalose 6-phosphate + H2O → alpha,alpha-Trehalose + Orthophosphate in the cytoplasm. R02778 C3 (alpha,alpha'-Trehalose6-phosphate+H2O=>alpha,alpha-Trehalose+Orthophosphate), encoded by COBRAProtein158.
- alpha,alpha-Trehalose + H2O → 2 D-Glucose in the cytoplasm. R00010 C3 (alpha,alpha-Trehalose+H2O=>2D-Glucose), encoded by COBRAProtein720 or COBRAProtein626.
- ATP + beta-D-Fructose → beta-D-Fructose 6-phosphate + ADP in the cytoplasm. R03920 C3 (ATP+beta-D-Fructose=>ADP+beta-D-Fructose6-phosphate), encoded by COBRAProtein667.
- H2O + Cellobiose → 2 D-Glucose in the cytoplasm. R00306 C3 (Cellobiose+H2O=>2D-Glucose), encoded by COBRAProtein287 or COBRAProtein287 or COBRAProtein287.
- D-Glucose 1-phosphate → alpha-D-Glucose 6-phosphate in the cytoplasm. R00959 C3 (D-Glucose1-phosphate=>alpha-D-Glucose6-phosphate), encoded by COBRAProtein782.
- H2O + UDP-glucose → D-Glucose 1-phosphate + UMP in the cytoplasm. R00287 C3 (UDP-glucose+H2O=>UMP+D-Glucose1-phosphate), encoded by COBRAProtein99.
- D-Glucose 1-phosphate + UTP → Diphosphate + UDP-glucose in the cytoplasm. R00289 C3 (UTP+D-Glucose1-phosphate=>Diphosphate+UDP-glucose), encoded by COBRAProtein654.
- UDP-glucose ⇌ 1,3-beta-D-Glucan + UDP in the cytoplasm. R03118 C3 (UDP-glucose<=>UDP+1,3-beta-D-Glucan), encoded by COBRAProtein538 or COBRAProtein807 or COBRAProtein538 or COBRAProtein807 or COBRAProtein364.
- 1,3-beta-D-Glucan + H2O → alpha-D-Glucose in the cytoplasm. R03115 C3 (1,3-beta-D-Glucan+H2O=>alpha-D-Glucose), encoded by COBRAProtein806 or COBRAProtein42 or COBRAProtein421.
- UDP-glucose → Amylose + UDP in the cytoplasm. R00292 C3 (UDP-glucose=>UDP+Amylose), encoded by COBRAProtein350.

Genes: COBRAProtein720, COBRAProtein626, COBRAProtein136, COBRAProtein782, COBRAProtein822, COBRAProtein99, COBRAProtein538, COBRAProtein807, COBRAProtein364, COBRAProtein287, COBRAProtein158, COBRAProtein90, COBRAProtein654, COBRAProtein806, COBRAProtein42, COBRAProtein421, COBRAProtein350, COBRAProtein667